Phosphatidylethanolamine biosynthesis in Fibrobacter intestinalis

Class: Phospholipid metabolism. Proteins placed by automatic annotation (unreviewed entries).

Other members. Genes: SAMN05720469_103151 (A0A1M6R972)
